# RNA processing > RNA 3'-end processing > mRNA polyadenylation > Cleavage and Polyadenylation Specificity Factor (CPSF) complex > component Pfs2/FY

Organism: Hordeum vulgare
Source: MapMan bin assignment (PLAZA 5.0)

Genes assigned to this bin (1):
- Horvu_MOREX_5H01G454200

Identifier: 16.3.1.2.7
Parent bin: RNA processing > RNA 3'-end processing > mRNA polyadenylation > Cleavage and Polyadenylation Specificity Factor (CPSF) complex
